# DNA damage response > base excision repair (BER) > bifunctional DNA glycosylase/lyase (ROS1)

Organism: Cucumis sativus
Source: MapMan bin assignment (MapMan store resource 536)

Genes assigned to this bin (3):
- csav3_3g036780
- csav3_5g035660
- csav3_6g040410

Identifier: 14.5.4
Parent bin: DNA damage response > base excision repair (BER)
